Organism: Salvia miltiorrhiza Bunge
Source: RedsageCyc enzyme list, placed on PMN pathways by enzyme name (computationally predicted pathway/genome database)

Reactions in order:
1. L-tyrosine + 2-oxoglutarate <=> 3-(4-hydroxyphenyl)pyruvate + L-glutamate (EC 2.6.1.1, 2.6.1.57, 2.6.1.5, 2.6.1.27)
   enzyme: tyrosine aminotransferase, encoded by SMIL_00028683, SMIL_00009529, SMIL_00009530, SMIL_00009531, SMIL_00009532, SMIL_00009538, SMIL_00009539, SMIL_00020693, SMIL_00020694, SMIL_00004100, SMIL_00023536, SMIL_00002851, SMIL_00027896, SMIL_00024924, SMIL_00024925
2. 3-(4-hydroxyphenyl)pyruvate + dioxygen => CO2 + homogentisate (EC 1.13.11.27)
   enzyme: 4-hydroxyphenylpyruvate dioxygenase, encoded by SMIL_00015702
3. dioxygen + homogentisate => H+ + 4-maleyl-acetoacetate (EC 1.13.11.5)
   enzyme: homogentisate oxygenase, encoded by SMIL_00016096
4. 4-maleyl-acetoacetate => 4-fumaryl-acetoacetate (EC 5.2.1.2)
   no enzyme is linked to this step in the database
5. 4-fumaryl-acetoacetate + H2O => fumarate + acetoacetate + H+ (EC 3.7.1.2)
   enzyme: fumarylacetoacetate hydrolase, encoded by SMIL_00027958, SMIL_00006385

Genes (19): SMIL_00028683, SMIL_00009529, SMIL_00009530, SMIL_00009531, SMIL_00009532, SMIL_00009538, SMIL_00009539, SMIL_00020693, SMIL_00020694, SMIL_00004100, SMIL_00023536, SMIL_00002851, SMIL_00027896, SMIL_00024924, SMIL_00024925, SMIL_00015702, SMIL_00016096, SMIL_00027958, SMIL_00006385

The pathway described above is: L-tyrosine degradation I

Identifier: TYRFUMCAT-PWY
Synonyms: tyrosine fumarate catabolism
Pathway class: L-tyrosine Degradation
Evidence in the reference record: computational

Summary (from the reference record of this pathway):
This pathway of L-tyrosine degradation has been characterized in mammals, some bacteria, and the fungi Aspergillus nidulans and Aspergillus fumigatus [PMID 9734339, 7568087, 15262943, 19028908] and reviewed in [PMID 15581571] and [PMID 11567547]. L-Phenylalanine degradation shares this pathway after its initial hydroxylation to L-tyrosine (see MetaCyc pathway L-phenylalanine degradation I (aerobic)). Aspergillus nidulans also degrades phenylacetate via 2-hydroxyphenylacetate to homogentisate using this pathway [PMID 7673153]. The pathway ends in intermediates of central metabolism, as indicated by the pathway links. Deficiencies of enzymes in this pathway have been associated with several human genetic disorders (as indicated in the comments for the individual enzymes in this pathway). Homogentisate is a central intermediate. In addition to being further catabolized, it can also be a biosynthetic precursor for melanins (in [PMID 8071207]), and is used by higher plants in the biosynthesis of plastoquinone and tocopherols (in [PMID 15157070] and reviewed in [PMID 15581571]) (see MetaCyc pathways plastoquinol-9 biosynthesis I and vitamin E biosynthesis (tocopherols)).

This pathway does not occur in Escherichia coli and Salmonella, which cannot utilize L-tyrosine as a carbon and energy source (McFall, E. and Newman E. G. in [Neidhardt87]). The pathway is also lacking in the yeast Saccharomyces cerevisiae which uses a limited number of carbon sources for growth, but can use most amino acids as sole nitrogen source (in [PMID 15933030]) (see MetaCyc pathways L-phenylalanine degradation II (anaerobic) and L-phenylalanine degradation III).

A variation of this pathway has been reported in some Gram positive bacteria that can degrade L-tyrosine via 2,5-dihydroxyphenylacetate (homoprotocatechuate), rather than homogentisate, to pyruvate and succinate [PMID 931949, 20216]. Another variation has been shown in the gram positive bacterium Nocardia sp. 239 which can degrade L-tyrosine to homogentisate via p-hydroxyphenylpyruvate, p-hydroxyphenylacetaldehyde, and p-hydroxyphenylacetate. D- and L-phenylalanine were similarly degraded by this organism via the corresponding non-hydroxylated compounds [deBoer88a]. There is also evidence that the yeast Yarrowia lipolytica can degrade tyrosine to homogentisate through these intermediates [PMID 11472920]. Among the archaea, however, there is little information regarding aromatic amino acid degradation, even in the well studied hyperthermophile Pyrococcus furiosus (in [PMID 15803651]), although a preliminary pathway has been proposed [PMID 8206994].
